One subsystem of 2172536.3 (emmamglass/ProbioticsAndWomensHealth), a genome-scale metabolic model of Solilutibacter oculi: 5 reactions and 5 genes.
The model file names no subsystems; reactions are grouped by the subsystem or pathway that their identifiers have in BiGG, VMH, KEGG or MetaCyc, so a group may be only a fragment of its pathway.
The model names genes by KEGG entries, such as lue:DCD74_03085. These are probably homologs, not this organism's own genes.

1. Perillyl-alcohol:NAD+ oxidoreductase, EC 1.1.1.144
   Perillyl alcohol + NAD ⇌ Perillaldehyde + NADH + H+  (cytosol)
   Genes: ag:AAC25032

2. Aldehyde:NAD+ oxidoreductase, EC 1.2.1.3
   H2O + NAD + Perillaldehyde ⇌ Perillic acid + NADH + 2 H+  (cytosol)
   Genes: lue:DCD74_03085 or bxe:Bxe_A0172

3. trans-2-Methyl-5-isopropylhexa-2,5-dienoyl-CoA hydro-lyase, EC 4.2.1.17
   trans-2-Methyl-5-isopropylhexa-2,5-dienoyl-CoA + H2O ⇌ 3-Hydroxy-2,6-dimethyl-5-methylene-heptanoyl-CoA  (cytosol)
   Genes: lue:DCD74_02915

4. cis-2-Methyl-5-isopropylhexa-2,5-dienoyl-CoA hydro-lyase, EC 4.2.1.17
   cis-2-Methyl-5-isopropylhexa-2,5-dienoyl-CoA + H2O ⇌ 3-Hydroxy-2,6-dimethyl-5-methylene-heptanoyl-CoA  (cytosol)
   Genes: lue:DCD74_02915

5. 4-isopropenyl-7-methyloxepan-2-one lactonohydrolase, EC 3.1.1.83
   (4S,7R)-4-Isopropenyl-7-methyl-2-oxo-oxepanone + H2O → (3S)-6-Hydroxy-3-isopropenyl-heptanoate + H+  (cytosol)
   Genes: lmoi:VV02_08280

Genes: ag:AAC25032, lue:DCD74_02915, lue:DCD74_03085, bxe:Bxe_A0172, lmoi:VV02_08280

Subsystem: Limonene and pinene degradation